L-arginine biosynthesis in Paxillus rubicundulus Ve08.2h10

Class: Amino-acid biosynthesis. Proteins placed by automatic annotation (unreviewed entries).

Sub-pathway: N(2)-acetyl-L-ornithine from L-glutamate
Step 1 of 4: amino-acid N-acetyltransferase (EC 2.3.1.1). Genes: PAXRUDRAFT_32502 (A0A0D0DZU4)
  L-glutamate + acetyl-CoA = N-acetyl-L-glutamate + CoA + H(+) [RHEA:24292]
Step 1 of 4: amino-acid N-acetyltransferase (EC 2.3.1.1); glutamate N-acetyltransferase (EC 2.3.1.35). Genes: PAXRUDRAFT_824216 (A0A0D0E2C4)
  L-glutamate + acetyl-CoA = N-acetyl-L-glutamate + CoA + H(+) [RHEA:24292]
  N(2)-acetyl-L-ornithine + L-glutamate = N-acetyl-L-glutamate + L-ornithine [RHEA:15349]
Step 2 of 4: acetylglutamate kinase (EC 2.7.2.8). Genes: PAXRUDRAFT_150861 (A0A0D0D355)
  N-acetyl-L-glutamate + ATP = N-acetyl-L-glutamyl 5-phosphate + ADP [RHEA:14629]

Not placed at a step:
Other members. Genes: PAXRUDRAFT_825014 (A0A0D0E132)
